Nitrotoluene degradation - Cryptobacterium curtum
KEGG pathway ccu00633
Organism: Cryptobacterium curtum (Prokaryotes > Bacteria > Actinomycetota > Cryptobacterium)
The steps and any description are KEGG's general ones. This genome's genes are matched to them by orthology.
Class: Metabolism > Xenobiotics biodegradation and metabolism

[Reactions]
  2,4-Diamino-6-nitrotoluene <=> 2,4-Diamino-6-hydroxylaminotoluene (R08034, EC 1.12.99.6, 1.2.7.1). Catalysed by pyruvate ferredoxin oxidoreductase alpha subunit: Ccur_08370; pyruvate ferredoxin oxidoreductase beta subunit: Ccur_08360; pyruvate ferredoxin oxidoreductase gamma subunit: Ccur_08380; hydrogenase small subunit: Ccur_08550.

[Compounds on the reference map, across all species]
4-Cresol; (S)-Methylmalonate semialdehyde; 2,4-Dinitrotoluene; 2,4-Diaminotoluene; Trinitrotoluene; 4-Hydroxylamino-2,6-dinitrotoluene; 2-Hydroxylamino-4,6-dinitrotoluene; 4-Amino-2,6-dinitrotoluene; 2-Amino-4,6-dinitrotoluene; 2,4-Diamino-6-nitrotoluene; 2,6-Diamino-4-nitrotoluene; 2-Amino-4-nitrotoluene; 2,4-Diamino-6-hydroxylaminotoluene; 2,4,6-Triaminotoluene; 2,4,6-Trihydroxytoluene; 2,4-Dihydroxylamino-6-nitrotoluene; 4-Amino-2-hydroxylamino-6-nitrotoluene; 4,4',6,6'-Tetranitro-2,2'-azoxytoluene; 2,4',6,6'-Tetranitro-2',4-azoxytoluene; 2,2',6,6'-Tetranitro-4,4'-azoxytoluene; 2-Amino-5-hydroxyl-4-hydroxylamino-6-nitrotoluene; 4-Acetamido-2-amino-6-nitrotoluene; 4-Methyl-5-nitrocatechol; 2-Hydroxy-5-methylquinone; 2,4,5-Trihydroxytoluene; cis,cis-2,4-Dihydroxy-5-methyl-6-oxo-2,4-hexadienoate; 4-Amino-2-nitrotoluene

[Related pathways]
  Valine, leucine and isoleucine degradation
